Asparagine biosynthesis in Gemmatimonas aurantiaca T-27

Genome GCF_000010305.1 (Other_Bacteria); 1 of 2 orthologous groups present.

- AsnB, Asparagine synthetase B (glutamine-hydrolyzing) (COG0367; EC 6.3.5.4): GAU_RS02840 (WP_012682046.1, 627 aa)
  L-aspartate + L-glutamine + ATP + H2O = L-asparagine + L-glutamate + AMP + diphosphate + H(+)
Not found in this genome: AsnA (COG2502)
